A KEGG organism pathway
Organism: Altererythrobacter arenosus (Prokaryotes > Bacteria > Alphaproteobacteria > Altererythrobacter)
Derived from the reference map by orthology, which does not show that the pathway is active here.
Only part of this genome's gene assignments is listed here.

[Reaction sequence 1 (genes listed for only part of it)]
Step 1: L-Aspartate => Iminoaspartate. L-Aspartate + Oxygen <=> Iminoaspartate + Hydrogen peroxide (R00481, EC 1.4.3.16). Catalysed by L-aspartate oxidase: nadB (P7228_04785).
Step 2: Iminoaspartate => Quinolinate. Quinolinate + 2 H2O + Orthophosphate <=> Iminoaspartate + Glycerone phosphate (R04292, EC 2.5.1.72). Catalysed by quinolinate synthase: nadA (P7228_03610).
Step 3: Quinolinate => Nicotinate D-ribonucleotide. Nicotinate D-ribonucleotide + Diphosphate + CO2 <=> Quinolinate + 5-Phospho-alpha-D-ribose 1-diphosphate (R03348, EC 2.4.2.19). Catalysed by nicotinate-nucleotide pyrophosphorylase (carboxylating): nadC (P7228_05855).
Step 4: Nicotinate D-ribonucleotide <=> Deamino-NAD+. Reaction R03005.
Step 5: Deamino-NAD+ => NAD+. Reaction R00189 or R00257.

[Further reactions]
* Nicotinate D-ribonucleotide => Nicotinate D-ribonucleoside. Nicotinate D-ribonucleotide + H2O <=> Nicotinate D-ribonucleoside + Orthophosphate (R03346, EC 3.1.3.5). Catalysed by 5'/3'-nucleotidase: surE (P7228_03495).
* Deamino-NAD+ => Nicotinate D-ribonucleotide. Deamino-NAD+ + H2O <=> AMP + Nicotinate D-ribonucleotide (R03004, EC 3.6.1.22, 3.6.1.9). Catalysed by NAD+ diphosphatase: nudC (P7228_11170); nucleoside triphosphate diphosphatase: mazG (P7228_13955).
* NAD+ => Nicotinamide D-ribonucleotide. NAD+ + H2O <=> AMP + Nicotinamide D-ribonucleotide (R00103, EC 3.6.1.22, 3.6.1.9). Catalysed by NAD+ diphosphatase: nudC; nucleoside triphosphate diphosphatase: mazG.
* NAD+ <=> NADP+. NADPH + NAD+ + H+ <=> NADP+ + NADH + H+ (R13176, EC 7.1.1.1). Catalysed by proton-translocating NAD(P)+ transhydrogenase subunit beta: P7228_02125.
* Nicotinamide D-ribonucleotide => Nicotinamide-beta-riboside. Nicotinamide D-ribonucleotide + H2O <=> Nicotinamide-beta-riboside + Orthophosphate (R02323, EC 3.1.3.5). Catalysed by 5'/3'-nucleotidase: surE.

Name of this pathway: Nicotinate and nicotinamide metabolism - Altererythrobacter arenosus
KEGG pathway altc00760
Class: Metabolism > Metabolism of cofactors and vitamins
